L-lysine degradation via saccharopine pathway in Erythrobacter aureus

Class: Amino-acid degradation. Proteins placed by automatic annotation (unreviewed entries).

Sub-pathway: glutaryl-CoA from L-lysine
Step 6 of 6: dihydrolipoyllysine-residue succinyltransferase (EC 2.3.1.61). Genes: DVR09_11700 (A0A345YG50)
  N(6)-[(R)-dihydrolipoyl]-L-lysyl-[protein] + succinyl-CoA = N(6)-[(R)-S(8)-succinyldihydrolipoyl]-L-lysyl-[protein] + CoA [RHEA:15213]
